Cutibacterium acnes CBS-BPNBT19227
==================================

Carbohydrate-active enzymes of this genome, by CAZy family (locus or protein name [GenBank protein]).
Taxonomy ID: 1747
Lineage: cellular organisms; Bacteria; Bacillati; Actinomycetota; Actinomycetes; Propionibacteriales; Propionibacteriaceae; Cutibacterium
Glycoside Hydrolases (GH) in 36 proteins; GlycosylTransferases (GT) in 22 proteins; Carbohydrate Esterases (CE) in 4 proteins; Carbohydrate-Binding Modules (CBM) in 3 proteins

GH1 (1): OYC58_001170 [WGH37499.1]
GH2 (1): OYC58_002474 (UidA) [WGH36605.1]
GH3 (4): OYC58_001734 [WGH37754.1]; OYC58_001600 (fragment) [WGH37733.1]; OYC58_002283 [WGH37813.1]; OYC58_001601 (fragment) [WGH35973.1]
GH4 (1): OYC58_000063 [WGH36658.1]
GH5 (3): OYC58_000685 [WGH37617.1]; OYC58_001572 [WGH35951.1]; OYC58_002211 [WGH36422.1]
GH13 (4): OYC58_001138 (TreS) [WGH37475.1]; OYC58_000640 [WGH37089.1]; OYC58_000920 [WGH37302.1]; OYC58_001139 [WGH37476.1]
GH16 (1): OYC58_002164 (fragment) [WGH36388.1]
GH20 (1): OYC58_000068 [WGH36663.1]
GH25 (1): OYC58_001751 (fragment) [WGH37756.1]
GH29 (1): OYC58_002177 [WGH36399.1]
GH33 (1): OYC58_000734 [WGH37156.1]
GH35 (1): OYC58_002237 (fragment) [WGH36439.1]
GH36 (1): OYC58_002165 (fragment) [WGH36389.1]
GH38 (2): OYC58_001571 [WGH35950.1]; OYC58_000064 [WGH36659.1]
GH65 (1): OYC58_001133 [WGH37470.1]
GH77 (1): OYC58_001789 (MalQ) [WGH36097.1]
GH84 (1): OYC58_000725 [WGH37150.1]
GH94 (2): OYC58_001599 (fragment) [WGH35972.1]; OYC58_001598 (fragment) [WGH35971.1]
GH112 (1): OYC58_000088 (GnpA) [WGH36678.1]
GH123 (1): OYC58_002063 (fragment) [WGH37784.1]
GH125 (1): OYC58_000067 [WGH36662.1]
GH136 (1): OYC58_002061 [WGH36315.1]
GH170 (1): OYC58_001167 (fragment) [WGH37496.1]
GH184 (1): OYC58_000670 [WGH37614.1]
GT2 (3): OYC58_001277 [WGH35745.1]; OYC58_001804 [WGH36112.1]; OYC58_001799 [WGH36107.1]
GT4 (8): OYC58_001902 [WGH36189.1]; OYC58_000159 [WGH36734.1]; OYC58_000161 [WGH36736.1]; OYC58_000170 [WGH36743.1]; OYC58_000680 (GlgA) [WGH37119.1]; OYC58_000718 [WGH37143.1]; OYC58_001935 [WGH36210.1]; OYC58_000141 [WGH36718.1]
GT20 (1): OYC58_000980 [WGH37350.1]
GT28 (1): OYC58_000811 (MurG) [WGH37213.1]
GT35 (1): OYC58_000085 [WGH36675.1]
GT39 (1): OYC58_000565 [WGH37603.1]
GT51 (2): OYC58_000137 [WGH36715.1]; OYC58_002268 [WGH36463.1]
GT87 (1): OYC58_000731 (fragment) [WGH37626.1]
GT119 (2): OYC58_000810 (FtsW) [WGH37637.1]; OYC58_000197 [WGH36765.1]
GTnc (2): OYC58_000142 [WGH36719.1]; OYC58_000139 [WGH36716.1]
CE4 (3): OYC58_000403 [WGH36914.1]; OYC58_002265 [WGH36461.1]; OYC58_002261 [WGH36458.1]
CE9 (1): OYC58_000524 [WGH37008.1]
CBM32 (1): OYC58_001932 [WGH37775.1]
CBM48+GH13 (2): OYC58_001136 (GlgB) [WGH37473.1]; OYC58_001140 (GlgX) [WGH37477.1]